Pathway: Endocytosis - Temnothorax americanus
KEGG pathway tame04144
Organism: Temnothorax americanus (Eukaryotes > Animals > Insects > Hymenoptera)
The steps and any description are KEGG's general ones. This genome's genes are matched to them by orthology.
Only part of this genome's gene assignments is listed here.
Class: Cellular Processes > Transport and catabolism

Interactions and regulation (reference wiring, genes placed by orthology):
  Babo phosphorylates Smox.
  The complex of Endoa/Endob + Cbl binds Egfr/143905263 [FGFR2].
  The complex of Lqf + Eps-15 binds Egfr/143905263 [FGFR2].
  Cbl/Nedd4/143902812 [TRAF6] ubiquitinates Egfr/143905263 [FGFR2].
  Src64b phosphorylates 143904339 [CAV3].
  Vps45 binds Rbsn-5.
  Rbsn-5 binds Past1.
  Past1 binds Rip11.
  Rip11 binds Rab11.
  Chmp1 binds Vps2.

Genes:
  Pip5k59b (143897746): 1-phosphatidylinositol-4-phosphate 5-kinase [K00889; EC 2.7.1.68]
  Gprk1 (143898276): beta-adrenergic-receptor kinase [K00910; EC 2.7.11.15]
  Pld (143900423): phospholipase D1/2 [K01115; EC 3.1.4.4]
  Shi (143900805): dynamin 1/3 [K01528; EC 3.6.5.5]
  143902812: TNF receptor-associated factor 6 [K03175; EC 2.3.2.27]
  Hsc70-4 (143900605): heat shock 70kDa protein 1/6/8 [K03283]
  143902667: heat shock 70kDa protein 1/6/8 [K03283]
  143902584: partitioning defective protein 3 [K04237]
  Egfr (143895499): epidermal growth factor receptor [K04361; EC 2.7.10.1]
  143899375: beta-arrestin [K04439]
  Krz (143907732): beta-arrestin [K04439]
  Rho1 (143895076): Ras homolog gene family, member A [K04513]
  Chc (143907994): clathrin heavy chain [K04646]
  Babo (143895537): TGF-beta receptor type-1 [K04674; EC 2.7.11.30]
  Sara (143903987): MAD, mothers against decapentaplegic interacting protein [K04679]
  Cbl (143896058): E3 ubiquitin-protein ligase CBL [K04707; EC 2.3.2.27]
  143905263: fibroblast growth factor receptor 2 [K05093; EC 2.7.10.1]
  Src64b (143903361): tyrosine-protein kinase Src [K05704; EC 2.7.10.2]
  Arpc5 (143898292): actin related protein 2/3 complex, subunit 5 [K05754]
  Arpc4 (143893702): actin related protein 2/3 complex, subunit 4 [K05755]
  Arpc3a (143905072): actin related protein 2/3 complex, subunit 3 [K05756]
  Arpc1 (143902340): actin related protein 2/3 complex, subunit 1A/1B [K05757]
  Arpc2 (143904280): actin related protein 2/3 complex, subunit 2 [K05758]
  Apkc (143899038): atypical protein kinase C iota type [K06069; EC 2.7.11.13]
  Par-6 (143905845): partitioning defective protein 6 [K06093]
  Lerp (143900575): insulin-like growth factor 2 receptor [K06564]
  Rab5 (143898511): Ras-related protein Rab-5B [K07888]
  Rab7 (143896109): Ras-related protein Rab-7A [K07897; EC 3.6.5.2]
  Rab8 (143899258): Ras-related protein Rab-8A [K07901]
  Rab10 (143903365): Ras-related protein Rab-10 [K07903]
  Rab11 (143907109): Ras-related protein Rab-11A [K07904]
  Arf79f (143896837): ADP-ribosylation factor 1/2 [K07937]
  Arf102f (143908070): ADP-ribosylation factor 4 [K07939]
  Arf51f (143895141): ADP-ribosylation factor 6 [K07941]
  Gprk2 (143899801): G protein-coupled receptor kinase [K08291; EC 2.7.11.16]
  Cpa (143901484): F-actin-capping protein subunit alpha [K10364]
  Cpb (143893328): F-actin-capping protein subunit beta [K10365]
  Khc (143897687): kinesin family member 5 (plus-end-directed kinesin ATPase) [K10396; EC 5.6.1.3]
  Nedd4 (143904819): E3 ubiquitin-protein ligase NEDD4 [K10591; EC 2.3.2.26]
  Endoa (143893167): endophilin-A [K11247]
  Endob (143897426): endophilin-B1 [K11248]
  Ap-2alpha (143893841): AP-2 complex subunit alpha [K11824]
  Ap-2mu (143894736): AP-2 complex subunit mu-1 [K11826]
  143898537: AP-2 complex subunit mu-1 [K11826]
  Ap-2sigma (143898962): AP-2 complex subunit sigma-1 [K11827]
  143901807: ubiquitin carboxyl-terminal hydrolase 8 [K11839; EC 3.4.19.12]
  143899786: STAM-binding protein [K11866; EC 3.4.19.12]
  Hrs (143896233): hepatocyte growth factor-regulated tyrosine kinase substrate [K12182]
  Tsg101 (143907603): ESCRT-I complex subunit TSG101 [K12183]
  143904977: ESCRT-I complex subunit VPS28 [K12184]
  Vps37b (143893989): ESCRT-I complex subunit VPS37 [K12185]
  Vsp37a (143901944): ESCRT-I complex subunit VPS37 [K12185]
  Lsn (143898955): ESCRT-II complex subunit VPS22 [K12188]
  Vps25 (143893208): ESCRT-II complex subunit VPS25 [K12189]
  Vps2 (143893857): charged multivesicular body protein 2A [K12191]
  Vps24 (143899787): charged multivesicular body protein 3 [K12193]
  Vps20 (143895736): charged multivesicular body protein 6 [K12195]
  Chmp1 (143897755): charged multivesicular body protein 1 [K12197]
  Vps60 (143895795): charged multivesicular body protein 5 [K12198]
  Lqf (143894614): epsin [K12471]
  Eps-15 (143904387): epidermal growth factor receptor substrate 15 [K12472]
  Dab (143908032): disabled homolog 2 [K12475]
  Vps45 (143897530): vacuolar protein sorting-associated protein 45 [K12479]
  Rbpn-5 (143901961): Rab GTPase-binding effector protein 1 [K12480]
  Rbsn-5 (143907192): rabenosyn-5 [K12481]
  143905495: RUN and FYVE domain-containing protein 1/2 [K12482]
  Past1 (143899145): EH domain-containing protein 1 [K12483]
  Rip11 (143901353): Rab11 family-interacting protein 1/2/5 [K12484]
  143903721: stromal membrane-associated protein [K12486]
  Git (143893298): G protein-coupled receptor kinase interactor 2 [K12487]
  Asap (143907035): Arf-GAP with SH3 domain, ANK repeat and PH domain-containing protein [K12488]
  Cenb1a (143902353): Arf-GAP with coiled-coil, ANK repeat and PH domain-containing protein [K12489]
  Ceng1a (143904076): Arf-GAP with GTPase, ANK repeat and PH domain-containing protein 1/3/4/5/6/9/11 [K12491]
  Arfgap1 (143906970): ADP-ribosylation factor GTPase-activating protein 1 [K12492]
  Arfgap3 (143893891): ADP-ribosylation factor GTPase-activating protein 2/3 [K12493]
  Efa6 (143899783): PH and SEC7 domain-containing protein [K12494]
  Siz (143897289): IQ motif and SEC7 domain-containing protein [K12495]
  143904339: caveolin 3 [K12959]
  143899963: charged multivesicular body protein 7 [K15053]
  Arp2 (143894641): actin-related protein 2 [K17260]
  143900896: sorting nexin-4 [K17919]
  Step (143894409): cytohesin [K18441]
  Sec71 (143897856): brefeldin A-inhibited guanine nucleotide-exchange protein [K18442]
  Garz (143900958): Golgi-specific brefeldin A-resistance guanine nucleotide exchange factor 1 [K18443]
  143894415: WASH complex subunit 1 [K18461]
  Nclb (143907606): WASH complex subunit 2 [K18462]
  Ccdc53 (143904968): WASH complex subunit 3 [K18463]
  Strump (143907996): WASH complex subunit 5 [K18464]
  Swip (143893445): WASH complex subunit 4 [K18465]
  Vps26 (143898722): vacuolar protein sorting-associated protein 26A/B [K18466]
  Vps29 (143901714): vacuolar protein sorting-associated protein 29 [K18467]
  143904058: vacuolar protein sorting-associated protein 35 [K18468]
  Arp3 (143902290): actin-related protein 3 [K18584]
  143901341: maspardin [K19367]
  Ist1 (143897752): vacuolar protein sorting-associated protein IST1 [K19476]
  Smox (143894446): mothers against decapentaplegic homolog 3 [K23605]
  143904527: neural Wiskott-Aldrich syndrome protein [K23612]
